Lipopolysaccharide biosynthesis in Sphingobium wenxiniae

Class: Bacterial outer membrane biogenesis. Proteins placed by automatic annotation (unreviewed entries).

Member: 3-deoxy-8-phosphooctulonate synthase (EC 2.5.1.55). Genes: kdsA (ATN00_04195, A0A0S3EW30), kdsA (IQ35_03054, A0A562K8F9)
  D-arabinose 5-phosphate + phosphoenolpyruvate + H2O = 3-deoxy-alpha-D-manno-2-octulosonate-8-phosphate + phosphate [RHEA:14053]
